L-kynurenine degradation in Micromonospora cremea

Class: Amino-acid degradation. Proteins placed by automatic annotation (unreviewed entries).

Sub-pathway: L-alanine and anthranilate from L-kynurenine
Step 1 of 1: kynureninase (EC 3.7.1.3). Genes: kynU (SAMN04489832_3508, A0A1N5Z0W9)
  3-hydroxy-L-kynurenine + H2O = 3-hydroxyanthranilate + L-alanine + H(+) [RHEA:25143]
  L-kynurenine + H2O = anthranilate + L-alanine + H(+) [RHEA:16813]
